MapMan bin: Amino acid metabolism > degradation > branched-chain amino acid > acyl-CoA dehydrogenase oxidation > ETF electron transfer flavoprotein complex > beta subunit
Species: Chondrus crispus
Database: MapMan bin assignment (Mercator4 X4, Ensembl Plants 39)
Identifier: 4.2.7.8.1.2
Parent bin: Amino acid metabolism > degradation > branched-chain amino acid > acyl-CoA dehydrogenase oxidation > ETF electron transfer flavoprotein complex

Genes assigned to this bin (1):
- CHC_T00008709001 (Electron transfer flavoprotein beta subunit)
